Organism: Musa acuminata
Source: MapMan bin assignment (PLAZA 5.0)

Genes assigned to this bin (2):
- Ma08_g22750
- Ma11_g05560

MapMan bin: Cytoskeleton organisation > endoplasmic reticulum-cytoskeleton-plasma membrane interface > actin-binding protein (NET3)
Identifier: 20.7.2
Parent bin: Cytoskeleton organisation > endoplasmic reticulum-cytoskeleton-plasma membrane interface
